One subsystem of AGORA2 Delftia acidovorans CCUG 15835, a genome-scale metabolic model of Delftia acidovorans CCUG 15835, version 2.01: 5 reactions and 8 genes.

1. 2-dehydro-3-deoxy-6-phosphogalactonate aldolase, EC 4.1.2.21
   2-Dehydro-3-deoxy-D-galactonate 6-phosphate <-> Glyceraldehyde 3-phosphate + Pyruvate  (cytosol)
   Genes: HMPREF9702_RS19810 or WP_016451860.1

2. Tagatose-bisphosphate aldolase, EC 4.1.2.40
   D-Tagatose 1,6-biphosphate <-> Dihydroxyacetone phosphate + Glyceraldehyde 3-phosphate  (cytosol)
   Genes: WP_016452271.1

3. UTP-Glucose-1-Phosphate Uridylyltransferase, EC 2.7.7.9
   D-Glucose 1-phosphate + proton + UTP <-> Diphosphate + UDPglucose  (cytosol)
   Genes: WP_016448953.1 or HMPREF9702_RS26515

4. UDPglucose 4-Epimerase, EC 5.1.3.2
   UDPglucose <-> UDP-D-galactose(2-)  (cytosol)
   Genes: HMPREF9702_RS01000

5. 1,4-Lactone hydroxyacylhydrolase
   1,4-Lactone + Water <-> 4-Hydroxyacid + proton  (cytosol)
   Genes: WP_016450547.1 or WP_016445696.1

Subsystem: Galactose metabolism